MapMan bin: External stimuli response > toxic compounds > arsenic > arsenate reductase (HAC1)
Species: Beta vulgaris subsp. vulgaris
Database: MapMan bin assignment (MapMan store resource 534)
Identifier: 26.7.2.2
Parent bin: External stimuli response > toxic compounds > arsenic

Genes assigned to this bin (2):
- bv6_130490_iccr
- bv9_214260_qngj
